A KEGG organism pathway
Organism: Bombyx mori (domestic silkworm) (Eukaryotes > Animals > Insects > Lepidoptera)
The steps and any description are KEGG's general ones. This genome's genes are matched to them by orthology.

Reaction sequence 1:
(1) L-Glutamate => 4-Aminobutanoate. L-Glutamate <=> 4-Aminobutanoate + CO2 (R00261, EC 4.1.1.15). Catalysed by glutamate decarboxylase: Gad1 (101746611).
(2) 4-Aminobutanoate <=> Succinate semialdehyde. 4-Aminobutanoate + 2-Oxoglutarate <=> Succinate semialdehyde + L-Glutamate (R01648, EC 2.6.1.19). Catalysed by 4-aminobutyrate aminotransferase / (S)-3-amino-2-methylpropionate transaminase: Gabat (101740449).
(3) Succinate semialdehyde => Succinate. Succinate semialdehyde + NAD+ + H2O <=> Succinate + NADH + H+ (R00713, EC 1.2.1.24). Catalysed by succinate-semialdehyde dehydrogenase: Ssadh (101744102).

Further reactions:
L-Glutamate <=> Ammonia + 2-Oxoglutarate. L-Glutamate + NAD+ + H2O <=> 2-Oxoglutarate + Ammonia + NADH + H+ (R00243, EC 1.4.1.3). Catalysed by glutamate dehydrogenase (NAD(P)+): 101737231, Gdh (692939).
L-Glutamate <=> Ammonia + 2-Oxoglutarate. L-Glutamate + NADP+ + H2O <=> 2-Oxoglutarate + Ammonia + NADPH + H+ (R00248, EC 1.4.1.3). Catalysed by glutamate dehydrogenase (NAD(P)+): 101737231, Gdh.
L-Glutamate => L-Glutamine. ATP + L-Glutamate + Ammonia <=> ADP + Orthophosphate + L-Glutamine (R00253, EC 6.3.1.2). Catalysed by glutamine synthetase: 101735436, 101740405, 101738265, 101741588, 101741446.
L-Glutamine => Ammonia + L-Glutamate. L-Glutamine + H2O <=> L-Glutamate + Ammonia (R00256, EC 3.5.1.2). Catalysed by glutaminase: GLS (101738857).
2-Oxoglutaramate => 2-Oxoglutarate. 2-Oxoglutaramate + H2O <=> 2-Oxoglutarate + Ammonia (R00269, EC 3.5.1.3). Catalysed by omega-amidase: 101736797.
L-Glutamine => D-Glucosamine 6-phosphate. L-Glutamine + D-Fructose 6-phosphate <=> L-Glutamate + D-Glucosamine 6-phosphate (R00768, EC 2.6.1.16). Catalysed by glutamine---fructose-6-phosphate transaminase (isomerizing): 101743496.
L-Glutamine => 5-Phosphoribosylamine. 5-Phosphoribosylamine + Diphosphate + L-Glutamate <=> L-Glutamine + 5-Phospho-alpha-D-ribose 1-diphosphate + H2O (R01072, EC 2.4.2.14). Catalysed by amidophosphoribosyltransferase: 101744993.
(S)-1-Pyrroline-5-carboxylate <=> L-Glutamate. (S)-1-Pyrroline-5-carboxylate + NAD+ + 2 H2O <=> L-Glutamate + NADH + H+ (R00707, EC 1.2.1.88). Catalysed by 1-pyrroline-5-carboxylate dehydrogenase: P5CDh1 (101741966).
(S)-1-Pyrroline-5-carboxylate <=> L-Glutamate. (S)-1-Pyrroline-5-carboxylate + NADP+ + 2 H2O <=> L-Glutamate + NADPH + H+ (R00708, EC 1.2.1.88). Catalysed by 1-pyrroline-5-carboxylate dehydrogenase: P5CDh1.
L-Alanine <=> Pyruvate. L-Alanine + 2-Oxoglutarate <=> Pyruvate + L-Glutamate (R00258, EC 2.6.1.2). Catalysed by alanine transaminase: 101747023, 101746890.
L-Alanine => Pyruvate. L-Alanine + Glyoxylate <=> Pyruvate + Glycine (R00369, EC 2.6.1.44). Catalysed by alanine-glyoxylate transaminase / (R)-3-amino-2-methylpropionate-pyruvate transaminase: 101737717, 101745259, 101744960; alanine-glyoxylate transaminase / serine-glyoxylate transaminase / serine-pyruvate transaminase: Agxt (101737836).
2-Oxosuccinamate => Oxaloacetate. 2-Oxosuccinamate + H2O <=> Oxaloacetate + Ammonia (R00348, EC 3.5.1.3). Catalysed by omega-amidase: 101736797.
L-Aspartate <=> Oxaloacetate. L-Aspartate + 2-Oxoglutarate <=> Oxaloacetate + L-Glutamate (R00355, EC 2.6.1.1). Catalysed by aspartate aminotransferase, cytoplasmic: Got1 (101736083); aspartate aminotransferase, mitochondrial: Got2 (732869).
D-Aspartate => Oxaloacetate. D-Aspartate + H2O + Oxygen <=> Oxaloacetate + Ammonia + Hydrogen peroxide (R00359, EC 1.4.3.1). Catalysed by D-aspartate oxidase: Daao1 (101746741).
L-Asparagine => L-Aspartate. L-Asparagine + H2O <=> L-Aspartate + Ammonia (R00485, EC 3.5.1.1). Catalysed by L-asparaginase / beta-aspartyl-peptidase: 101740385.
L-Aspartate <=> L-Asparagine. ATP + L-Aspartate + L-Glutamine + H2O <=> AMP + Diphosphate + L-Asparagine + L-Glutamate (R00578, EC 6.3.5.4). Catalysed by asparagine synthase (glutamine-hydrolysing): AsnS (692995).
L-Aspartate => N6-(1,2-Dicarboxyethyl)-AMP. GTP + IMP + L-Aspartate <=> GDP + Orthophosphate + N6-(1,2-Dicarboxyethyl)-AMP (R01135, EC 6.3.4.4). Catalysed by adenylosuccinate synthase: Adss (101740215).
N6-(1,2-Dicarboxyethyl)-AMP => Fumarate. N6-(1,2-Dicarboxyethyl)-AMP <=> Fumarate + AMP (R01083, EC 4.3.2.2). Catalysed by adenylosuccinate lyase: Adsl (101737927).
L-Aspartate => N-(L-Arginino)succinate. ATP + L-Citrulline + L-Aspartate <=> AMP + Diphosphate + N-(L-Arginino)succinate (R01954, EC 6.3.4.5). Catalysed by argininosuccinate synthase: Ass (101737917).
N-(L-Arginino)succinate => Fumarate. N-(L-Arginino)succinate <=> Fumarate + L-Arginine (R01086, EC 4.3.2.1). Catalysed by argininosuccinate lyase: Argl (101743306).

Compounds on the reference map, across all species:
Ammonia; Pyruvate; L-Glutamate; 2-Oxoglutarate; Oxaloacetate; L-Alanine; Succinate; L-Aspartate; L-Glutamine; Fumarate; L-Asparagine; Citrate; Carbamoyl phosphate; Succinate semialdehyde; 4-Aminobutanoate; D-Glucosamine 6-phosphate; D-Aspartate; N-Carbamoyl-L-aspartate; 2-Oxoglutaramate; N-Acetyl-L-aspartate; 2-Oxosuccinamate; 5-Phosphoribosylamine; N-(L-Arginino)succinate; N6-(1,2-Dicarboxyethyl)-AMP; (S)-1-Pyrroline-5-carboxylate; N-Acetylaspartylglutamate; beta-Citryl-L-glutamate; N-Acetylaspartylglutamylglutamate

The pathway described above: Alanine, aspartate and glutamate metabolism - Bombyx mori (domestic silkworm)
KEGG pathway bmor00250
Class: Metabolism > Amino acid metabolism

Modules complete in this genome:
GABA (gamma-Aminobutyrate) shunt (M00027)

Related pathways:
Glycolysis / Gluconeogenesis; Citrate cycle (TCA cycle); Arginine biosynthesis; Purine metabolism; Pyrimidine metabolism; Glycine, serine and threonine metabolism; Arginine and proline metabolism; Histidine metabolism; beta-Alanine metabolism; D-Amino acid metabolism; Glutathione metabolism; Amino sugar and nucleotide sugar metabolism; Pyruvate metabolism; Glyoxylate and dicarboxylate metabolism; Butanoate metabolism; Nicotinate and nicotinamide metabolism; Pantothenate and CoA biosynthesis; Porphyrin metabolism; Nitrogen metabolism
